One subsystem of AGORA2 Enterococcus faecalis PC1 1, a genome-scale metabolic model of Enterococcus faecalis PC1 1, version 2.01: 22 reactions and 16 genes.

1. Carbamoyl-Phosphate Synthase (Glutamine-Hydrolysing), EC 6.3.5.5
   2 ATP + L-glutamine + Water + Bicarbonate → 2 ADP + Carbamoyl phosphate + L-glutamate + 2 proton + hydrogenphosphate  (cytosol)
   Genes: 702448.3.440_1.peg or 702448.3.441_4.peg

2. aspartate carbamoyltransferase, EC 2.1.3.2
   L-aspartate + Carbamoyl phosphate → N-Carbamoyl-L-aspartate + proton + hydrogenphosphate  (cytosol)
   Genes: 702448.3.443_5.peg

3. Dihydroorotase, EC 3.5.2.3
   (S)-dihydroorotate + Water ⇌ N-Carbamoyl-L-aspartate + proton  (cytosol)
   Genes: 702448.3.442_6.peg

4. CTP Synthase (Glutamine), EC 6.3.4.2
   ATP + L-glutamine + Water + UTP → ADP + CTP + L-glutamate + 2 proton + hydrogenphosphate  (cytosol)
   Genes: 702448.3.2560_19.peg

5. Fumarate dependent DHORD, EC 1.3.98.1
   (S)-dihydroorotate + Fumarate → Orotate + Succinate  (cytosol)
   Genes: 702448.3.86_9.peg

6. Orotidine-5-phosphate pyrophosphate phosphoribosyltransferase, EC 2.4.2.10
   Orotate + 5-Phospho-alpha-D-ribose 1-diphosphate → Orotidine 5-phosphate + Diphosphate  (cytosol)
   Genes: 702448.3.437_14_13.peg

7. Orotidine-5-Phosphate Decarboxylase, EC 4.1.1.23
   proton + Orotidine 5-phosphate → Carbon dioxide + UMP  (cytosol)
   Genes: 702448.3.437_14_13.peg

8. Uridine Kinase (ATP:Uridine), EC 2.7.1.213, 2.7.1.48
   ATP + Uridine → ADP + proton + UMP  (cytosol)
   Genes: CUI_RS04045 or WP_002355702.1

9. cytidine kinase (dCTP:Cytidine), EC 2.7.1.48
   Cytidine + dCTP → CMP + dCDP + proton  (cytosol)
   Genes: CUI_RS04045

10. cytidine kinase (dUTP:Cytidine), EC 2.7.1.48
   Cytidine + dUTP → CMP + dUDP + proton  (cytosol)
   Genes: CUI_RS04045

11. cytidine kinase (dATP:Cytidine), EC 2.7.1.48
   Cytidine + dATP → CMP + dADP + proton  (cytosol)
   Genes: CUI_RS04045

12. cytidine kinase (dGTP:Cytidine), EC 2.7.1.48
   Cytidine + dGTP → CMP + dGDP + proton  (cytosol)
   Genes: CUI_RS04045

13. cytidine kinase (dTTP:Cytidine), EC 2.7.1.48
   Cytidine + dTTP → CMP + dTDP + proton  (cytosol)
   Genes: CUI_RS04045

14. uridine kinase (GTP:Uridine), EC 2.7.1.48
   GTP + Uridine → GDP + proton + UMP  (cytosol)
   Genes: CUI_RS04045 or WP_002355702.1

15. uridine kinase (ITP:Uridine), EC 2.7.1.48
   ITP(3-) + Uridine → proton + IDP(3-) + UMP  (cytosol)
   Genes: CUI_RS04045 or WP_002355702.1

16. uridine kinase (UTP:Uridine), EC 2.7.1.48
   Uridine + UTP → proton + UDP + UMP  (cytosol)
   Genes: CUI_RS04045

17. uridine kinase (dCTP:Uridine), EC 2.7.1.48
   dCTP + Uridine → dCDP + proton + UMP  (cytosol)
   Genes: CUI_RS04045

18. uridine kinase (dUTP:Uridine), EC 2.7.1.48
   dUTP + Uridine → dUDP + proton + UMP  (cytosol)
   Genes: CUI_RS04045

19. uridine kinase (dATP:Uridine), EC 2.7.1.48
   dATP + Uridine → dADP + proton + UMP  (cytosol)
   Genes: CUI_RS04045

20. uridine kinase (dGTP:Uridine), EC 2.7.1.48
   dGTP + Uridine → dGDP + proton + UMP  (cytosol)
   Genes: CUI_RS04045

21. uridine kinase (dTTP:Uridine), EC 2.7.1.48
   dTTP + Uridine → dTDP + proton + UMP  (cytosol)
   Genes: CUI_RS04045

22. yUMP synthetase, EC 4.2.1.70
   alpha-D-Ribose 5-phosphate + uracil ⇌ Water + Pseudouridine 5-phosphate  (cytosol)
   Genes: (CUI_RS13700 and (CUI_RS08720 or CUI_RS13320)) or (unknown gene and CUI_RS04885 and unknown gene and CUI_RS10210 and unknown gene and (WP_002357624.1 or CUI_RS14585))

Genes: 702448.3.443_5.peg, 702448.3.440_1.peg, 702448.3.441_4.peg, 702448.3.2560_19.peg, 702448.3.86_9.peg, 702448.3.442_6.peg, 702448.3.437_14_13.peg, CUI_RS04045, WP_002355702.1, CUI_RS13700, CUI_RS08720, CUI_RS13320, CUI_RS04885, CUI_RS10210, WP_002357624.1, CUI_RS14585

Subsystem: Pyrimidine synthesis